Minicystis-rosea (paromita98/RECONSTRUCTION-OF-GENOME-SCALE-METABOLIC-MODEL): glutaryl-CoA degradation
Organism: Minicystis rosea
25 reactions and 13 genes.

reaction | equation | compartment | EC | gene rule | PMID
Acetyl-CoA:acetyl-CoA C-acetyltransferase | 2 Acetyl-CoA ⇌ CoA + Acetoacetyl-CoA | cytosol | 2.3.1.16, 2.3.1.9 | NZ_CP016211_1_11582027_11580825 or NZ_CP016211_1_11746248_11747453 or NZ_CP016211_1_11976313_11975165 or NZ_CP016211_1_12117659_12118888 or NZ_CP016211_1_13986125_13987357 or NZ_CP016211_1_3589610_3588408 or NZ_CP016211_1_3790429_3789248 | -
(S)-3-Hydroxybutanoyl-CoA:NAD+ oxidoreductase | NAD + (S)-3-Hydroxybutyryl-CoA ⇌ H+ + NADH + Acetoacetyl-CoA | cytosol | 1.1.1.35 | NZ_CP016211_1_11580693_11578555 or NZ_CP016211_1_3588381_3586222 | -
butanoyl-CoA:acetyl-CoA C-butanoyltransferase | Acetyl-CoA + Butyryl-CoA ⇌ CoA + 3-Oxohexanoyl-CoA | cytosol | 2.3.1.16, 2.3.1.9 | NZ_CP016211_1_11582027_11580759 or NZ_CP016211_1_11746263_11747450 | -
(S)-Hydroxyhexanoyl-CoA:NAD+ oxidoreductase | NAD + (S)-Hydroxyhexanoyl-CoA ⇌ H+ + NADH + 3-Oxohexanoyl-CoA | cytosol | 1.1.1.35 | NZ_CP016211_1_11580693_11578555 or NZ_CP016211_1_3588381_3586222 | -
Glutaryl-CoA:(acceptor) 2,3-oxidoreductase (decarboxylating) | H+ + FAD + Glutaryl-CoA → CO2 + Crotonyl-CoA + FADH2 | cytosol | 1.3.8.6 | NZ_CP016211_1_12069906_12068785 or NZ_CP016211_1_8252097_8253245 | -
(S)-3-Hydroxybutanoyl-CoA hydro-lyase | (S)-3-Hydroxybutyryl-CoA ⇌ H2O + Crotonyl-CoA | cytosol | 4.2.1.55 | - | -
(3R)-3-Hydroxybutanoyl-CoA hydro-lyase | (R)-3-Hydroxybutanoyl-CoA ⇌ H2O + Crotonyl-CoA | cytosol | 4.2.1.55 | - | -
rxn03874 | H+ + H2O + Crotonyl-CoA ⇌ 3-Hydroxybutanoyl-CoA | cytosol | 4.2.1.55 | - | -
(S)-3-Hydroxyhexadecanoyl-CoA:NAD+ oxidoreductase | NAD + (S)-3-Hydroxyhexadecanoyl-CoA ⇌ H+ + NADH + 3-Oxopalmitoyl-CoA | cytosol | 1.1.1.35 | NZ_CP016211_1_11580693_11578555 or NZ_CP016211_1_3588381_3586222 | -
(S)-3-Hydroxydodecanoyl-CoA:NAD+ oxidoreductase | NAD + (S)-3-Hydroxydodecanoyl-CoA ⇌ H+ + NADH + 3-Oxododecanoyl-CoA | cytosol | 1.1.1.35 | NZ_CP016211_1_11580693_11578555 or NZ_CP016211_1_3588381_3586222 | -
(S)-Hydroxydecanoyl-CoA:NAD+ oxidoreductase | NAD + (S)-Hydroxydecanoyl-CoA ⇌ H+ + NADH + 3-Oxodecanoyl-CoA | cytosol | 1.1.1.35 | NZ_CP016211_1_11580693_11578555 or NZ_CP016211_1_3588381_3586222 | -
(S)-Hydroxyoctanoyl-CoA:NAD+ oxidoreductase | NAD + (S)-Hydroxyoctanoyl-CoA ⇌ H+ + NADH + 3-Oxooctanoyl-CoA | cytosol | 1.1.1.35 | NZ_CP016211_1_11580693_11578555 or NZ_CP016211_1_3588381_3586222 | -
3alpha,7alpha,24-trihydroxy-5beta-cholestanoyl-CoA:NAD+ oxidoreductase | NAD + 3alpha,7alpha,24-Trihydroxy-5beta-cholestanoyl-CoA ⇌ H+ + NADH + 3alpha,7alpha-Dihydroxy-5beta-24-oxocholestanoyl-CoA | cytosol | 1.1.1.35 | NZ_CP016211_1_11580693_11578555 or NZ_CP016211_1_3588381_3586222 | -
3alpha,7alpha,12alpha,24-tetrahydroxy-5beta-cholestanoyl-CoA:NAD+ oxidoreductase | NAD + 3alpha,7alpha,12alpha,24-Tetrahydroxy-5beta-cholestanoyl-CoA ⇌ H+ + NADH + 3alpha,7alpha,12alpha-Trihydroxy-5beta-24-oxocholestanoyl-CoA | cytosol | 1.1.1.35 | NZ_CP016211_1_11580693_11578555 or NZ_CP016211_1_3588381_3586222 | -
3alpha,7alpha,12alpha,24-tetrahydroxy-5beta-cholestanoyl-CoA:NAD+ oxidoreductase | NAD + (24R,25R)-3alpha,7alpha,12alpha,24-Tetrahydroxy-5beta-cholestan-26- oyl-CoA ⇌ H+ + NADH + 3alpha,7alpha,12alpha-Trihydroxy-5beta-24-oxocholestanoyl-CoA | cytosol | 1.1.1.35 | NZ_CP016211_1_11580693_11578555 or NZ_CP016211_1_3588381_3586222 | -
(3S)-3-Hydroxyacyl-CoA:NAD+ oxidoreductase | NAD + (Hydroxymethylphenyl)succinyl-CoA ⇌ H+ + NADH + Benzoylsuccinyl-CoA | cytosol | 1.1.1.35 | NZ_CP016211_1_11580693_11578555 or NZ_CP016211_1_3588381_3586222 | -
(S)-3-hydroxyacyl-CoA:NAD+ oxidoreductase | H+ + NADH + 3-Oxoadipyl-CoA → NAD + (3S)-3-Hydroxyadipyl-CoA | cytosol | 1.1.1.35 | NZ_CP016211_1_11580693_11578555 or NZ_CP016211_1_3588381_3586222 | -
(3S)-3-Hydroxyacyl-CoA:NAD+ oxidoreductase | NAD + (S)-3-Hydroxyacyl-CoA ⇌ H+ + NADH + 3-Oxoacyl-CoA | cytosol | 1.1.1.35 | NZ_CP016211_1_11580693_11578555 or NZ_CP016211_1_3588381_3586222 | -
(S)-3-Hydroxytetradecanoyl-CoA:NAD+ oxidoreductase | H+ + NADH + 3-Oxotetradecanoyl-CoA → NAD + (S)-3-Hydroxytetradecanoyl-CoA | cytosol | 1.1.1.35 | NZ_CP016211_1_11580693_11578555 or NZ_CP016211_1_3588381_3586222 | -
rxn07680 | NAD + 3-Hydroxy-OPC8-CoA ⇌ H+ + NADH + 3-Oxo-OPC8-CoA | cytosol | 1.1.1.35 | NZ_CP016211_1_11580693_11578555 or NZ_CP016211_1_3588381_3586222 | -
rxn07684 | NAD + 3-Hydroxy-OPC6-CoA ⇌ H+ + NADH + 3-Oxo-OPC6-CoA | cytosol | 1.1.1.35 | NZ_CP016211_1_11580693_11578555 or NZ_CP016211_1_3588381_3586222 | -
rxn07688 | NAD + 3-Hydroxy-OPC4-CoA ⇌ H+ + NADH + 3-Oxo-OPC4-CoA | cytosol | 1.1.1.35 | NZ_CP016211_1_11580693_11578555 or NZ_CP016211_1_3588381_3586222 | -
3-hydroxy-5-methylhex-4-enoyl-CoA:NAD+ oxidoreductase | NAD + 3-Hydroxy-5-methylhex-4-enoyl-CoA ⇌ H+ + NADH + 5-Methyl-3-oxo-4-hexenoyl-CoA | cytosol | 1.1.1.35 | NZ_CP016211_1_11580693_11578555 or NZ_CP016211_1_3588381_3586222 | -
3-hydroxyacyl-CoA dehydrogenase (3-oxooctadecanoyl-CoA) | NAD + (S)-3-Hydroxyoctadecanoyl-CoA → H+ + NADH + 3-Oxostearoyl-CoA | cytosol | 1.1.1.35 | NZ_CP016211_1_11580693_11578555 or NZ_CP016211_1_3588381_3586222 | -
3-Hydroxy-2-methylpropanoate:NAD+ oxidoreductase | NAD + (2R)-3-hydroxy-2-methylpropanoate ⇌ H+ + NADH + (2S)-2-methyl-3-oxopropanoate | cytosol | 1.1.1.35 | NZ_CP016211_1_11580693_11578555 or NZ_CP016211_1_3588381_3586222 | -